Organism: Trifolium pratense
Source: MapMan bin assignment (PLAZA 5.0)

Genes assigned to this bin (1):
- TPR.G23092

MapMan bin: Coenzyme metabolism > iron-sulfur cluster assembly machinery > plastidial SUF system > transfer phase > assembly factor (IBA57)
Identifier: 7.11.1.2.4
Parent bin: Coenzyme metabolism > iron-sulfur cluster assembly machinery > plastidial SUF system > transfer phase
